DTDP-L-rhamnose biosynthesis in Aeromonas hydrophila

Class: Carbohydrate biosynthesis. Proteins placed by automatic annotation (unreviewed entries).

Member: dTDP-4-dehydrorhamnose 3,5-epimerase (EC 5.1.3.13). Genes: rmlC (B3FN76), A0A0G3VV23
  dTDP-4-dehydro-6-deoxy-alpha-D-glucose = dTDP-4-dehydro-beta-L-rhamnose [RHEA:16969]
Member: dTDP-4-dehydrorhamnose reductase (EC 1.1.1.133). Genes: rmlD (B3FN89)
  dTDP-beta-L-rhamnose + NADP(+) = dTDP-4-dehydro-beta-L-rhamnose + NADPH + H(+) [RHEA:21796]
